Organism: Bdellovibrio bacteriovorus. Proteins placed by automatic annotation (unreviewed entries).

Sub-pathway: L-proline from L-glutamate 5-semialdehyde
Step 1 of 1: pyrroline-5-carboxylate reductase (EC 1.5.1.2). Genes: proC (AZI86_08825, A0A150WSC1)
  L-proline + NAD(+) = (S)-1-pyrroline-5-carboxylate + NADH + 2 H(+) [RHEA:14105]
  L-proline + NADP(+) = (S)-1-pyrroline-5-carboxylate + NADPH + 2 H(+) [RHEA:14109]

Pathway: L-proline biosynthesis (amino-acid biosynthesis) in Bdellovibrio bacteriovorus.
